Clusters of the STRING functional association network
Organism: Auxenochlorella protothecoides
Each line gives the genes, then the name.

F751_0055, F751_4255, F751_0471, F751_2850, F751_6879, F751_5106, F751_3787, F751_3969, F751_1477, F751_4714, F751_1181, F751_2776, F751_5239, F751_0281, F751_3570, F751_6488, F751_6554, F751_6580 -> Starch and sucrose metabolism
F751_0055, F751_4255, F751_0471, F751_6879, F751_5106, F751_4714, F751_0281, F751_3570, F751_6554, F751_6580 -> Alpha amylase, catalytic domain, and 4-alpha-glucanotransferase
F751_4255, F751_6879, F751_4714, F751_0281, F751_3570 -> Alpha amylase, catalytic domain, and 4-alpha-glucanotransferase
F751_2850, F751_3787, F751_1477, F751_1181, F751_2776, F751_5239 -> Starch biosynthesis, and Glucose-1-phosphate adenylyltransferase
F751_5590, F751_1470, F751_4981, F751_4563, F751_2740, F751_2741, F751_1562, F751_1987 -> Trehalose metabolic process, and Sucrose synthase
F751_6460, F751_1046, F751_2901, F751_1245, F751_4029, F751_4044, F751_1687, F751_3978, F751_5975, F751_4670, F751_2708, F751_5613, F751_5397, F751_5935, F751_0313, F751_6368, F751_4076, F751_4077, F751_4102 -> Nucleotide-sugar metabolic process, and Galactose catabolism
F751_6460, F751_1245, F751_4029, F751_4044, F751_3978, F751_4670, F751_2708, F751_5397, F751_5935, F751_0313, F751_6368, F751_4076, F751_4077, F751_4102 -> Galactose catabolism, and Nucleotide-sugar metabolic process
F751_1009, F751_1374, F751_2466, F751_2497, F751_0717 -> Mixed, incl. Intracellular sterol transport, and Partial alpha/beta-hydrolase lipase region
F751_6460, F751_1245, F751_5935, F751_4076, F751_4077, F751_4102 -> UDP binding domain, and NAD(P)-binding domain
F751_1046, F751_2901, F751_1687, F751_5975, F751_5613 -> Synthesis of UDP-N-acetyl-glucosamine
F751_0467, F751_6722, F751_2941, F751_0441, F751_2864, F751_4012, F751_2582, F751_1298, F751_6993, F751_0805 -> Other glycan degradation, and Glycosyl hydrolases 36
F751_0467, F751_6722, F751_0441, F751_2864, F751_6993 -> Galactosidase activity, and Keratan sulfate degradation
F751_0078, F751_6470, F751_1084, F751_0230, F751_2396, F751_1852, F751_0865, F751_0508, F751_3621, F751_6258, F751_4717, F751_4886, F751_2209, F751_2210, F751_6622, F751_5641, F751_5675, F751_5711, F751_5477 -> Inositol metabolic process, and L-ascorbic acid biosynthetic process
F751_0078, F751_6470, F751_0230, F751_6258, F751_4717, F751_4886, F751_2209, F751_2210, F751_5641, F751_5477 -> Inositol metabolic process
F751_0078, F751_6470, F751_4717, F751_4886, F751_5641 -> Synthesis of pyrophosphates in the cytosol, and Inositol trisphosphate kinase activity
F751_0230, F751_6258, F751_2209, F751_2210, F751_5477 -> Inositol biosynthetic process
F751_1084, F751_2396, F751_1852, F751_0865, F751_3621, F751_6622, F751_5675, F751_5711 -> GDP-mannose metabolic process, and L-ascorbic acid biosynthetic process
F751_0034, F751_4268, F751_5574, F751_0366, F751_0371, F751_1098, F751_2848, F751_2860, F751_2916, F751_6772, F751_6913, F751_4039, F751_0234, F751_3216, F751_3225, F751_2283, F751_3769, F751_1686, F751_1702, F751_1733, F751_1827, F751_1885, F751_6140, F751_3985, F751_0608, F751_2469, F751_2568, F751_2569, F751_2621, F751_1439, F751_1473, F751_4171, F751_3597, F751_6268, F751_4786, F751_4787, F751_4830, F751_2093, F751_6619, F751_0618, F751_0709, F751_4941, F751_4445, F751_4499, F751_2791, F751_5251, F751_3829, F751_3872, F751_6317, F751_4345, F751_6572, F751_3706, F751_3710, F751_3711 -> N-Glycan biosynthesis, and GPI anchor metabolic process
F751_0034, F751_4268, F751_0366, F751_0371, F751_1098, F751_2860, F751_2916, F751_6772, F751_6913, F751_4039, F751_0234, F751_3225, F751_2283, F751_3769, F751_1702, F751_1733, F751_1827, F751_1885, F751_6140, F751_3985, F751_0608, F751_2469, F751_2568, F751_2569, F751_2621, F751_1439, F751_1473, F751_4171, F751_3597, F751_4830, F751_2093, F751_6619, F751_0618, F751_0709, F751_4445, F751_4499, F751_5251, F751_3829, F751_3872, F751_6317, F751_4345, F751_6572, F751_3706, F751_3710, F751_3711 -> N-Glycan biosynthesis, and GPI anchor metabolic process
F751_0034, F751_4268, F751_2860, F751_6772, F751_6913, F751_4039, F751_0234, F751_3225, F751_2283, F751_3769, F751_1702, F751_1827, F751_1885, F751_2568, F751_2569, F751_1473, F751_3597, F751_4830, F751_2093, F751_6619, F751_0618, F751_0709, F751_4445, F751_5251, F751_3829, F751_3872, F751_6572, F751_3706 -> N-Glycan biosynthesis
F751_0034, F751_2860, F751_6772, F751_4039, F751_0234, F751_3225, F751_2283, F751_3769, F751_1702, F751_1885, F751_2569, F751_3597, F751_0709, F751_4445, F751_3872, F751_3706 -> N-Glycan biosynthesis
F751_4039, F751_3225, F751_2283, F751_3769, F751_1702, F751_1885, F751_2569, F751_3597, F751_4445, F751_3872, F751_3706 -> Oligosaccharide-lipid intermediate biosynthetic process, and Glycosyltransferase 2-like
F751_2283, F751_3769, F751_1702, F751_1885, F751_3872, F751_3706 -> Glycosyl transferase, ALG6/ALG8, and GPI mannosyltransferase
F751_2855, F751_6900, F751_0868, F751_0713, F751_0808 -> Mixed, incl. Expansin, and Synaptotagmin, SMP domain
F751_4039, F751_3225, F751_2569, F751_3597, F751_4445 -> Oligosaccharide-lipid intermediate biosynthetic process
F751_0034, F751_2860, F751_6772, F751_0234, F751_0709 -> Dolichol-phosphate-mannose synthase complex, and Synthesis of Dolichyl-phosphate
F751_4268, F751_6913, F751_1827, F751_6619, F751_0618, F751_5251 -> Oligosaccharyltransferase complex
F751_0371, F751_1098, F751_2916, F751_6140, F751_3985, F751_0608, F751_2469, F751_2621, F751_1439, F751_4171, F751_6317, F751_4345, F751_3711 -> Glycosylphosphatidylinositol (GPI)-anchor biosynthesis, and GPI anchor metabolic process
F751_0371, F751_6140, F751_0608, F751_2469, F751_2621, F751_4345, F751_3711 -> Glycosylphosphatidylinositol (GPI)-anchor biosynthesis
F751_1098, F751_2916, F751_3985, F751_1439, F751_4171 -> GPI anchor metabolic process
F751_5574, F751_2848, F751_3216, F751_1686, F751_6268, F751_4941 -> GNT-I family, and Seven-hairpin glycosidases
F751_0154, F751_0071, F751_6745, F751_6413, F751_0445, F751_3339, F751_3388, F751_1124, F751_2821, F751_2851, F751_2852, F751_2863, F751_5845, F751_0238, F751_1386, F751_3044, F751_3123, F751_2317, F751_1689, F751_1818, F751_1887, F751_2009, F751_2010, F751_3938, F751_2508, F751_2540, F751_1456, F751_1461, F751_1475, F751_3591, F751_3648, F751_4726, F751_2699, F751_2216, F751_5852, F751_5853, F751_5891, F751_4608, F751_5940, F751_5262, F751_0645, F751_0680, F751_5171, F751_5216, F751_5226, F751_1569, F751_3831, F751_3869, F751_0987, F751_6371, F751_4087, F751_6502, F751_1623, F751_1662 -> Glycerophospholipid metabolism, and Glycerolipid metabolism
F751_0154, F751_0071, F751_6745, F751_0445, F751_3339, F751_3388, F751_1124, F751_2821, F751_2851, F751_2852, F751_2863, F751_5845, F751_0238, F751_1386, F751_3044, F751_2317, F751_1887, F751_2009, F751_2010, F751_3938, F751_2508, F751_2540, F751_1456, F751_1461, F751_3591, F751_3648, F751_4726, F751_2699, F751_5853, F751_5891, F751_4608, F751_5940, F751_5262, F751_0645, F751_0680, F751_5171, F751_5216, F751_5226, F751_1569, F751_3831, F751_3869, F751_0987, F751_6371, F751_4087, F751_6502, F751_1623, F751_1662 -> Glycerophospholipid metabolism, and Glycerolipid metabolism
F751_0154, F751_0071, F751_6745, F751_0445, F751_1124, F751_2821, F751_2851, F751_2852, F751_2863, F751_5845, F751_1386, F751_3044, F751_1887, F751_2508, F751_2540, F751_1456, F751_1461, F751_3591, F751_3648, F751_4726, F751_2699, F751_5853, F751_5891, F751_5940, F751_0645, F751_0680, F751_5171, F751_5216, F751_5226, F751_1569, F751_3831, F751_3869, F751_0987, F751_6371, F751_6502 -> Glycerophospholipid metabolism, and Acylglycerol O-acyltransferase activity
F751_0154, F751_0071, F751_6745, F751_1124, F751_2851, F751_2852, F751_2863, F751_5845, F751_1386, F751_2508, F751_2540, F751_1456, F751_1461, F751_3591, F751_3648, F751_5853, F751_5940, F751_5171, F751_1569, F751_3831, F751_6502 -> Glycerolipid metabolism, and glycerol-3-phosphate dehydrogenase complex
F751_0154, F751_0071, F751_6745, F751_1124, F751_2851, F751_2852, F751_5845, F751_1386, F751_1461, F751_3591, F751_3648, F751_5853, F751_5171, F751_1569, F751_3831, F751_6502 -> Glycerolipid metabolism, and glycerol-3-phosphate dehydrogenase complex
F751_0154, F751_6745, F751_2851, F751_2852, F751_1461, F751_3591, F751_3648, F751_5853, F751_1569, F751_3831 -> Synthesis of PA, and glycerol-3-phosphate O-acyltransferase activity
F751_0154, F751_2851, F751_2852, F751_3591, F751_5853 -> Phospholipid/glycerol acyltransferase
F751_0071, F751_1124, F751_1386, F751_5171, F751_6502 -> Diacylglycerol O-acyltransferase activity, and Triacylglycerol lipase, N-terminal
F751_0445, F751_2821, F751_1887, F751_4726, F751_2699, F751_5891, F751_0645, F751_3869 -> Phosphatidylglycerol metabolic process, and Phospholipid metabolism
